# Chromatin organisation > histone chaperone activities

Organism: Musa acuminata
Source: MapMan bin assignment (PLAZA 5.0)

Chromatin organisation > histone chaperone activities > CAF1 histone chaperone complex (10):
Ma01_g19710, Ma04_g08750, Ma04_g38210, Ma05_g02310, Ma07_g08970, Ma07_g25600, Ma08_g34280, Ma09_g00310, Ma10_g04050, Ma11_g17710

Chromatin organisation > histone chaperone activities > FACT histone chaperone complex (3):
Ma02_g21470, Ma04_g25520, Ma01_g10150

Chromatin organisation > histone chaperone activities > HIRA histone chaperone complex (5):
Ma01_g23430, Ma07_g03420, Ma08_g32880, Ma08_g33380, Ma09_g10560

Chromatin organisation > histone chaperone activities > histone chaperone (ASF1) (2):
Ma01_g05440, Ma04_g25290

Chromatin organisation > histone chaperone activities > histone chaperone (NASP) (1):
Ma09_g27020

Chromatin organisation > histone chaperone activities > histone chaperone (NAP) (5):
Ma07_g08850, Ma02_g18530, Ma01_g22780, Ma10_g28060, Ma06_g02620

Chromatin organisation > histone chaperone activities > histone chaperone (NRP) (4):
Ma04_g00470, Ma06_g12150, Ma07_g22530, Ma10_g18780

Identifier: 12.2
Parent bin: Chromatin organisation
Child terms with annotated genes: Chromatin organisation > histone chaperone activities > CAF1 histone chaperone complex (10); Chromatin organisation > histone chaperone activities > FACT histone chaperone complex (3); Chromatin organisation > histone chaperone activities > HIRA histone chaperone complex (5); Chromatin organisation > histone chaperone activities > histone chaperone (ASF1) (2); Chromatin organisation > histone chaperone activities > histone chaperone (NASP) (1); Chromatin organisation > histone chaperone activities > histone chaperone (NAP) (5); Chromatin organisation > histone chaperone activities > histone chaperone (NRP) (4)
